Lipoic acid metabolism - Watersipora subatra (red ripple bryozoan)
KEGG pathway wsb00785
Organism: Watersipora subatra (red ripple bryozoan) (Eukaryotes > Animals > other Protostomes > Bryozoa)
Derived from the reference map by orthology, which does not show that the pathway is active here.
Only part of this genome's gene assignments is listed here.
Class: Metabolism > Metabolism of cofactors and vitamins

Reactions
* [Protein]-S8-aminomethyldihydrolipoyllysine + Tetrahydrofolate <=> Dihydrolipoylprotein + 5,10-Methylenetetrahydrofolate + Ammonia (R04125, EC 2.1.2.10). Catalysed by glycine cleavage system T protein (aminomethyltransferase): 137395173.
